Organism: Mus musculus

Inferred computationally, by protein orthology, from the curated human pathway; names of forms and residue numbers follow that pathway's proteins.

Steps (the source gives no order):

Reaction 1: CTL1-5 can mediate the uptake of choline
Equation: Cho [extracellular region] => Cho [cytosol]
Catalysed by: CTL1-5 [plasma membrane], choline transmembrane transporter activity
Where:
  Cho = choline
  CTL1-5 = any of Slc44a1, Slc44a2, Slc44a3, Slc44a4, Slc44a5
References, PMID: 11698453, 11068039, 14973250, 15715662, 10677542
Leads on, in another pathway, to: choline(out) + n H(+)(in) = choline(in) + n H(+)(out); Synthesis of o-acetylcholine; Cho is phosphorylated to PCho by CHK dimer

Reaction 2: Sodium- and chloride-dependent choline transport by CHT
Equation: Na+ [extracellular region] + Cl- [extracellular region] + Cho [extracellular region] => Cho [cytosol] + Cl- [cytosol] + Na+ [cytosol]
Catalysed by: SLC5A7 [plasma membrane], choline transmembrane transporter activity
References, PMID: 11027560, 11068039
Leads on, in another pathway, to: Synthesis of o-acetylcholine

Reaction 3: SOAT can transport taurolithocholate-3-sulphate
Equation: 2 Na+ [extracellular region] + taurolithocholate sulfate [extracellular region] => 2 Na+ [cytosol] + taurolithocholate sulfate [cytosol]
Catalysed by: Slc10a6 [plasma membrane], bile acid:sodium symporter activity
Where:
  taurolithocholate sulfate = taurolithocholic acid sulfate
References, PMID: 17491011

Genes (7): Slc10a6, Slc44a1, Slc44a2, Slc44a3, Slc44a4, Slc44a5, Slc5a7

Name of the pathway: SLC-mediated bile acid transport
Reactome R-MMU-9958517; GO: bile acid and bile salt transport (GO:0015721)

Parent pathway: SLC-mediated transport of organic anions

References, PMID: 11068039, 15715662